GMP biosynthesis in Shinella fusca

Class: Purine metabolism. Proteins placed by automatic annotation (unreviewed entries).

Sub-pathway: GMP from XMP (L-Gln route)
Step 1 of 1: GMP synthase (glutamine-hydrolyzing) (EC 6.3.5.2). Genes: guaA (HNQ66_002531, A0A7W8DV26)
  XMP + L-glutamine + ATP + H2O = GMP + L-glutamate + AMP + diphosphate + 2 H(+) [RHEA:11680]
